Organism: Roseivivax lentus. Proteins placed by automatic annotation (unreviewed entries).

Member: apolipoprotein N-acyltransferase (EC 2.3.1.269). Genes: lnt (SAMN05421759_11820, A0A1N7PPD7)
  N-terminal S-1,2-diacyl-sn-glyceryl-L-cysteinyl-[lipoprotein] + a glycerophospholipid = N-acyl-S-1,2-diacyl-sn-glyceryl-L-cysteinyl-[lipoprotein] + a 2-acyl-sn-glycero-3-phospholipid + H(+) [RHEA:48228]

Pathway: lipoprotein biosynthesis (N-acyl transfer) (protein modification) in Roseivivax lentus.
